Organism: Gibbsiella quercinecans FRB97, genome GCF_002291425.1 (Gammaproteobacteria); 2 of 24 orthologous groups of one pathway present.

- CysG, Uroporphyrinogen-III C-methyltransferase (COG0007; EC 2.1.1.107): AWC35_RS08600 (WP_095845947.1, 476 aa), AWC35_RS13260 (WP_095846756.1, 476 aa)
  uroporphyrinogen III + 2 S-adenosyl-L-methionine = precorrin-2 + 2 S-adenosyl-L-homocysteine + H(+)
- BtuR, ATP:corrinoid adenosyltransferase (COG2109; EC 2.5.1.17): AWC35_RS25180 (WP_095848820.1, 196 aa)
  (1) 2 cob(II)alamin + reduced [electron-transfer flavoprotein] + 2 ATP = 2 adenosylcob(III)alamin + 2 triphosphate + oxidized [electron-transfer flavoprotein] + 3 H(+). (2) 2 cob(II)yrinate a,c diamide + reduced [electron-transfer flavoprotein] + 2 ATP = 2 adenosylcob(III)yrinate a,c-diamide + 2 triphosphate + oxidized [electron-transfer flavoprotein] + 3 H(+)
Not found in this genome: CobF (COG2243), CobJ (COG1010), CobM (COG2875), CobK (COG2099), CobL (COG2241), CobL (COG2242), CobH (COG2082), CobB (COG1797), CobN (COG1429), CobT2 (COG4547), PduO (COG2096), CobQ (COG1492), CbiB (COG1270), CobY (COG2266), CobU (COG2087), CobS (COG0368), CbiK (COG4822), SirB (COG2138), CbiG (COG2073), CbiD (COG1903), CobT (COG2038), CbiZ (COG1865)

Pathway or system: Cobalamine/B12 biosynthesis.
